Organism: Galdieria sulphuraria
Source: MapMan bin assignment (Mercator4 X4, Ensembl Plants 39)

Genes assigned to this bin (1):
- Gasu_38060 (60S ribosomal protein L27e)

MapMan bin: Protein biosynthesis > cytosolic ribosome > large subunit (LSU) > LSU proteome component > RPL27 component
Identifier: 17.1.1.1.27
Parent bin: Protein biosynthesis > cytosolic ribosome > large subunit (LSU) > LSU proteome component
